A KEGG organism pathway
Organism: Caproicibacterium lactatifermentans (Prokaryotes > Bacteria > Clostridia > Caproicibacterium)
The steps and any description are KEGG's general ones. This genome's genes are matched to them by orthology.
Only part of this genome's gene assignments is listed here.

[Reactions]
Acetylene => Ethylene. Acetylene + Reduced ferredoxin + 2 H+ + ATP + H2O <=> Ethylene + Oxidized ferredoxin + ADP + Orthophosphate (R05496, EC 1.18.6.1). Catalysed by nitrogenase iron protein NifH: GJQ69_08495.

This pathway is Chloroalkane and chloroalkene degradation - Caproicibacterium lactatifermentans.
KEGG pathway clf00625
Class: Metabolism > Xenobiotics biodegradation and metabolism
